L-threonine biosynthesis in Brachybacterium ginsengisoli

Class: Amino-acid biosynthesis. Proteins placed by automatic annotation (unreviewed entries).

Sub-pathway: L-threonine from L-aspartate
Step 1 of 5: aspartate kinase (EC 2.7.2.4). Genes: CFK41_02225 (A0A291GU33)
  L-aspartate + ATP = 4-phospho-L-aspartate + ADP [RHEA:23776]
Step 2 of 5: aspartate-semialdehyde dehydrogenase (EC 1.2.1.11). Genes: asd (CFK41_02230, A0A291GUC9)
  L-aspartate 4-semialdehyde + phosphate + NADP(+) = 4-phospho-L-aspartate + NADPH + H(+) [RHEA:24284]
Step 3 of 5: homoserine dehydrogenase (EC 1.1.1.3). Genes: CFK41_06955 (A0A291GWE8)
  L-homoserine + NAD(+) = L-aspartate 4-semialdehyde + NADH + H(+) [RHEA:15757]
  L-homoserine + NADP(+) = L-aspartate 4-semialdehyde + NADPH + H(+) [RHEA:15761]
Step 4 of 5: homoserine kinase (EC 2.7.1.39). Genes: thrB (CFK41_06965, A0A291GWD3)
  L-homoserine + ATP = O-phospho-L-homoserine + ADP + H(+) [RHEA:13985]
Step 5 of 5: threonine synthase (EC 4.2.3.1). Genes: CFK41_06960 (A0A291GWE4)
  O-phospho-L-homoserine + H2O = L-threonine + phosphate [RHEA:10840]
